Organism: Granulicella tundricola MP5ACTX9. Proteins placed by automatic annotation (unreviewed entries).

Sub-pathway: (S)-tetrahydrodipicolinate from L-aspartate
Step 1 of 4: aspartate kinase (EC 2.7.2.4). Genes: AciX9_2988 (E8WZN7)
  L-aspartate + ATP = 4-phospho-L-aspartate + ADP [RHEA:23776]
Step 3 of 4: 4-hydroxy-tetrahydrodipicolinate synthase (EC 4.3.3.7). Genes: dapA (AciX9_2991, E8WZP0)
  L-aspartate 4-semialdehyde + pyruvate = (2S,4S)-4-hydroxy-2,3,4,5-tetrahydrodipicolinate + H2O + H(+) [RHEA:34171]

Sub-pathway: DL-2,6-diaminopimelate from LL-2,6-diaminopimelate
Step 1 of 1: diaminopimelate epimerase (EC 5.1.1.7). Genes: dapF (AciX9_2818, E8WYD5)
  (2S,6S)-2,6-diaminopimelate = meso-2,6-diaminopimelate [RHEA:15393]

Sub-pathway: L-lysine from DL-2,6-diaminopimelate
Step 1 of 1: diaminopimelate decarboxylase (EC 4.1.1.20). Genes: lysA (AciX9_1910, E8X0K5)
  meso-2,6-diaminopimelate + H(+) = L-lysine + CO2 [RHEA:15101]

Not placed at a step:
Other members. Genes: AciX9_2987 (E8WZN6)

Pathway: L-lysine biosynthesis via DAP pathway (amino-acid biosynthesis) in Granulicella tundricola MP5ACTX9.
